Organism: Niabella soli DSM 19437. Proteins placed by automatic annotation (unreviewed entries).

Sub-pathway: GMP from XMP (L-Gln route)
Step 1 of 1: GMP synthase (glutamine-hydrolyzing) (EC 6.3.5.2). Genes: guaA (NIASO_11860, W0EY49)
  XMP + L-glutamine + ATP + H2O = GMP + L-glutamate + AMP + diphosphate + 2 H(+) [RHEA:11680]

Pathway: GMP biosynthesis (purine metabolism) in Niabella soli DSM 19437.
